Exchange and demand reactions in Bifidobacterium reuteri DSM 23975
Subsystem of EMBL GEMs Bifidobacterium reuteri DSM 23975, a genome-scale metabolic model of Bifidobacterium reuteri DSM 23975. It holds 112 reactions.

Boundary reactions, extracellular space, both ways: D-Glucose; H2O; H+; L-Leucine; 4-Aminobenzoate; 4-Hydroxy-L-threonine; Chloride; Dextrin; L-Arabinose; Alpha-L-Arabinan (3 subunits); L Arabinitol; Acetaldehyde; Choline; Phosphate; Riboflavin; Adenosine; Inosine; Ammonium; Adenine; L-Cysteine; D-Alanine; L-Glutamine; Glycine; L-Serine; L-Arginine; Cys-Gly; Maltose; Maltotriose; D Arabinose; Fe3+; L-Lysine; Ornithine; L-Phenylalanine; Potassium; L-Proline; Benzoate; Calcium; Cellulose (n=6 repeating units); Magnesium; Mn2+; Co2+; Zinc; Succinate; CO2; Coenzyme A; Cytosine; Cu2+; O2; L-Glutamate; Cytidine; Diacetyl; Deoxyadenosine; Deoxyribose; D-Serine; Ethanolamine; Fe2+; Folate; D-Galactose; D-Glucuronate; Beta-1,3/1,4-glucan (Barley, n=6, Glc beta1->3,4 Glc); Beta-1,3/1,4-glucan (Barley, n=4, Glc beta1->3,4 Glc); Glycine betaine; Glycerol; Guanosine; Guanine; Hydrogen sulfide; L-Histidine; 4-Hydroxyphenylacetate; Hypoxanthine; L-Isoleucine; Myo-Inositol; Alpha L Arabinan; Lactose; Laminaribiose; Maltoheptaose; D-Mannose 6-phosphate; Mannotetraose; Melibiose; L-Methionine; S-Methyl-L-methionine; Undecaprenyl-diphospho-N-acetylmuramoyl-(N-acetylglucosamine)-L-ala-D-glu-meso-2,6-diaminopimeloyl-D-ala-D-ala; Methanesulfonate; Nicotinamide; Undecaprenyl diphosphate galactose-rhamnose-mannose-abequose-acetyl; (R)-Pantothenate; Propionate (n-C3:0); Putrescine; Pullulan (n=1200 repeat units, alpha-1,4 and alph-1,6 bounds); Sulfate; L-Tryptophan; L-Tyrosine; L-Valine; Raffinose; Spermidine; D-Ribose; D-Sorbitol; Shikimate; Sucrose; Tetrathionate; Trehalose; Trithionate; Uracil; Xanthine; Xanthosine; Xylan (12 backbone units, 3 glcur side chain); Xylan (4 backbone units, 1 glcur side chain); Xylan (8 backbone units, 2 glcur side chain); Xylotriose; D-Xylose; Xylobiose.
Boundary reactions, cytosol, leaves the system: 4-Hydroxy-benzyl alcohol; (2R,4S)-2-methyl-2,3,3,4-tetrahydroxytetrahydrofuran.